EMBL GEMs Tranquillimonas alkanivorans DSM 19547: Vitamins and Cofactor Biosynthesis
Organism: Tranquillimonas alkanivorans DSM 19547
4 reactions and 4 genes.
The model file names no subsystems; reactions are grouped by the subsystem or pathway that their identifiers have in BiGG, VMH, KEGG or MetaCyc, so a group may be only a fragment of its pathway.

1. Acyl Carrier Protein Synthase, EC 3.6.1.-
   CoA + H2O -> 2 H+ + Pantetheine 4'-phosphate + Adenosine 3',5'-bisphosphate  (cytosol)
   Genes: WP_093417486.1

2. Oxygen Independent coproporphyrinogen-III oxidase
   2 S-Adenosyl-L-methionine + Coproporphyrinogen III + 2 NADPH + 2 Ferredoxin (oxidized form 4:2) -> 2 CO2 + 2 5'-Deoxyadenosine + 2 H+ + 2 L-Methionine + 2 NADP+ + Protoporphyrinogen IX + 2 Ferredoxin (reduced form 4:2)  (cytosol)
   Genes: WP_093417511.1

3. 5,10-methylenetetrahydrofolate reductase (FADH2), EC 1.7.99.5
   FADH2 + H+ + 5,10-Methylenetetrahydrofolate -> 5-Methyltetrahydrofolate + FAD  (cytosol)
   Genes: WP_093419407.1

4. Phosphopantothenate-cysteine ligase, EC 6.3.2.5
   D-4'-Phosphopantothenate + CTP + L-Cysteine -> N-((R)-4-Phosphopantothenoyl)-L-cysteine + CDP + H+ + Phosphate  (cytosol)
   Genes: WP_093424338.1